Pathway: Biosynthesis of various alkaloids - Croceibacterium atlanticum
KEGG pathway aay00996
Organism: Croceibacterium atlanticum (Prokaryotes > Bacteria > Alphaproteobacteria > Croceibacterium)
Projected from a reference pathway through KEGG orthologs, so not all of it need apply to this organism.
Class: Metabolism > Biosynthesis of other secondary metabolites

Reactions
* Feruloyl-CoA => 4-Hydroxy-3-methoxyphenyl-beta-hydroxypropanoyl-CoA. Feruloyl-CoA + H2O <=> 4-Hydroxy-3-methoxyphenyl-beta-hydroxypropanoyl-CoA (R05772, EC 4.1.2.61). Catalysed by feruloyl-CoA hydratase/lyase: WYH_03221.
* 4-Hydroxy-3-methoxyphenyl-beta-hydroxypropanoyl-CoA <=> 4-Hydroxy-3-methoxy-benzaldehyde + Acetyl-CoA (R05773, EC 4.1.2.61). Catalysed by feruloyl-CoA hydratase/lyase: WYH_03221.
